One subsystem of EMBL GEMs Streptosporangium subroseum CGMCC 4 2132, a genome-scale metabolic model of Streptosporangium subroseum CGMCC 4 2132: 9 reactions and 14 genes.
The model file names no subsystems; reactions are grouped by the subsystem or pathway that their identifiers have in BiGG, VMH, KEGG or MetaCyc, so a group may be only a fragment of its pathway.

- CoA + S Succinyldihydrolipoamide => Succinyl-CoA + Dihydrolipoamide in the cytosol. Oxoglutarate dehydrogenase (dihydrolipoamide S-succinyltransferase) (EC 2.3.1.61), encoded by WP_089205095.1.
- ATP + CoA + Succinate <=> ADP + Phosphate + Succinyl-CoA in the cytosol. Succinyl-CoA synthetase (ADP-forming) (EC 6.2.1.5), encoded by WP_089209373.1 and WP_089209374.1.
- Fumarate + H2O <=> L-Malate in the cytosol. Fumarase (EC 4.2.1.2), encoded by WP_089206444.1 or WP_089212353.1 or WP_089212357.1.
- L-Malate + NAD+ <=> H+ + NADH + Oxaloacetate in the cytosol. Malate dehydrogenase (EC 1.1.1.37), encoded by WP_089211501.1.
- Acetyl-CoA + H2O + Oxaloacetate => Citrate + CoA + H+ in the cytosol. Citrate synthase (EC 2.3.3.3), encoded by WP_089211494.1 or WP_089211679.1.
- Citrate <=> Isocitrate in the cytosol. Aconitase (EC 4.2.1.3), encoded by WP_089206351.1.
- Isocitrate + NADP+ <=> 2-Oxoglutarate + CO2 + NADPH in the cytosol. Isocitrate dehydrogenase (NADP) (EC 1.1.1.42), encoded by WP_089211496.1.
- 2-Oxoglutarate + H+ => CO2 + Succinic semialdehyde in the cytosol. 2 oxoglutarate decarboxylase (EC 4.1.1.71), encoded by WP_089209657.1 or WP_089212977.1.
- Citrate => Acetate + Oxaloacetate in the cytosol. Citrate lyase (EC 4.1.3.6), encoded by WP_089211794.1.

Subsystem: Citric Acid Cycle